Polypeptide chain elongation in Dethiobacter alkaliphilus AHT 1

Class: Protein biosynthesis. Proteins placed by automatic annotation (unreviewed entries).

Other members. Genes: efp (DealDRAFT_0754, C0GE45)
